Organism: Nonomuraea polychroma. Proteins placed by automatic annotation (unreviewed entries).

Sub-pathway: (S)-dihydroorotate from bicarbonate
Step 1 of 3: carbamoyl-phosphate synthase (glutamine-hydrolyzing) (EC 6.3.5.5); glutaminase (EC 3.5.1.2). Genes: carA (EDD27_1812, A0A438M0X9)
  hydrogencarbonate + L-glutamine + 2 ATP + H2O = carbamoyl phosphate + L-glutamate + 2 ADP + phosphate + 2 H(+) [RHEA:18633]
  L-glutamine + H2O = L-glutamate + NH4(+) [RHEA:15889]
Step 1 of 3: carbamoyl-phosphate synthase (glutamine-hydrolyzing) (EC 6.3.5.5); carbamoyl-phosphate synthase (ammonia) (EC 6.3.4.16). Genes: carB (EDD27_1813, A0A438M0X5)
  hydrogencarbonate + L-glutamine + 2 ATP + H2O = carbamoyl phosphate + L-glutamate + 2 ADP + phosphate + 2 H(+) [RHEA:18633]
  hydrogencarbonate + NH4(+) + 2 ATP = carbamoyl phosphate + 2 ADP + phosphate + 2 H(+) [RHEA:18029]
Step 2 of 3: aspartate carbamoyltransferase (EC 2.1.3.2). Genes: pyrB (EDD27_1810, A0A438M1Q9)
  carbamoyl phosphate + L-aspartate = N-carbamoyl-L-aspartate + phosphate + H(+) [RHEA:20013]
Step 3 of 3: dihydroorotase (EC 3.5.2.3). Genes: pyrC (EDD27_1811, A0A438M0V4)
  (S)-dihydroorotate + H2O = N-carbamoyl-L-aspartate + H(+) [RHEA:24296]

Sub-pathway: orotate from (S)-dihydroorotate (quinone route)
Step 1 of 1: dihydroorotate dehydrogenase (quinone) (EC 1.3.5.2). Genes: pyrD (EDD27_8211, A0A438MIL3)
  (S)-dihydroorotate + a quinone = orotate + a quinol [RHEA:30187]

Sub-pathway: UMP from orotate
Step 1 of 2: orotate phosphoribosyltransferase (EC 2.4.2.10). Genes: pyrE (EDD27_9225, A0A438ML15)
  orotidine 5'-phosphate + diphosphate = orotate + 5-phospho-alpha-D-ribose 1-diphosphate [RHEA:10380]
Step 2 of 2: orotidine-5'-phosphate decarboxylase (EC 4.1.1.23). Genes: pyrF (EDD27_1816, A0A438M0X7), EDD27_5117 (A0A438MA29)
  orotidine 5'-phosphate + H(+) = UMP + CO2 [RHEA:11596]

Not placed at a step:
Member. Genes: pyrD (EDD27_1815, A0A438M1X0)
  (S)-dihydroorotate + A = orotate + AH2 [RHEA:18073]

Pathway: UMP biosynthesis via de novo pathway (pyrimidine metabolism) in Nonomuraea polychroma.
